Organism: Fretibacterium fastidiosum SGP1, genome GCF_000210715.1 (Synergistota); 4 of 8 orthologous groups of one pathway present.

- PlsC, 1-acyl-sn-glycerol-3-phosphate acyltransferase (COG0204; EC 2.3.1.51): SY1_RS06605 (WP_208873153.1, 193 aa)
  a 1-acyl-sn-glycero-3-phosphate + an acyl-CoA = a 1,2-diacyl-sn-glycero-3-phosphate + CoA
- CdsA, CDP-diglyceride synthetase (COG0575; EC 2.7.7.41): SY1_RS05695 (WP_208873021.1, 272 aa)
  a 1,2-diacyl-sn-glycero-3-phosphate + CTP + H(+) = a CDP-1,2-diacyl-sn-glycerol + diphosphate
- Psd, Phosphatidylserine decarboxylase (COG0688; EC 4.1.1.65): SY1_RS01705 (WP_015555978.1, 206 aa)
  a 1,2-diacyl-sn-glycero-3-phospho-L-serine + H(+) = a 1,2-diacyl-sn-glycero-3-phosphoethanolamine + CO2
- PgsA, Phosphatidylglycerophosphate synthase (COG0558; EC 2.7.8.5): SY1_RS10540 (WP_208873762.1, 181 aa)
  a CDP-1,2-diacyl-sn-glycerol + sn-glycerol 3-phosphate = a 1,2-diacyl-sn-glycero-3-phospho-(1'-sn-glycero-3'-phosphate) + CMP + H(+)
Not found in this genome: PlsB (COG2937), Cls (COG1502), PgpA (COG1267), PgpB (COG0671)

Pathway or system: Phospholipid biosynthesis.
